D-alanine biosynthesis in Pararhodospirillum oryzae

Class: Amino-acid biosynthesis. Proteins placed by automatic annotation (unreviewed entries).

Sub-pathway: D-alanine from L-alanine
Step 1 of 1: alanine racemase (EC 5.1.1.1). Genes: alr (ROR02_25110, A0A512HAF6)
  L-alanine = D-alanine [RHEA:20249]
